Myo-inositol biosynthesis in Acinonyx jubatus

Class: Polyol metabolism. Proteins placed by automatic annotation (unreviewed entries).

Sub-pathway: myo-inositol from D-glucose 6-phosphate
Step 1 of 2: inositol-3-phosphate synthase (EC 5.5.1.4). Genes: ISYNA1 (A0A6J1XNU0)
  D-glucose 6-phosphate = 1D-myo-inositol 3-phosphate [RHEA:10716]
Step 2 of 2: inositol-phosphate phosphatase (EC 3.1.3.25); D-galactose 1-phosphate phosphatase (EC 3.1.3.94). Genes: IMPA1 (A0A6J0A3R5)
  a myo-inositol phosphate + H2O = myo-inositol + phosphate [RHEA:24056]
  alpha-D-glucose 1-phosphate + H2O = D-glucose + phosphate [RHEA:19933]
  1D-myo-inositol 5-phosphate + H2O = myo-inositol + phosphate [RHEA:44156]
  1D-myo-inositol 2-phosphate + H2O = myo-inositol + phosphate [RHEA:44152]
  1D-myo-inositol 1-phosphate + H2O = myo-inositol + phosphate [RHEA:27670]
  1D-myo-inositol 4-phosphate + H2O = myo-inositol + phosphate [RHEA:30735]
  adenosine 2'-phosphate + H2O = adenosine + phosphate [RHEA:37343]
  1D-myo-inositol 6-phosphate + H2O = myo-inositol + phosphate [RHEA:44160]
  alpha-D-galactose 1-phosphate + H2O = D-galactose + phosphate [RHEA:29315]
  1D-myo-inositol 3-phosphate + H2O = myo-inositol + phosphate [RHEA:30739]
  glycerol 2-phosphate + H2O = glycerol + phosphate [RHEA:13105]
  scyllo-inositol 1-phosphate + H2O = scyllo-inositol + phosphate [RHEA:82131]
  beta-D-fructose 1-phosphate + H2O = D-fructose + phosphate [RHEA:35603]
  D-glucose 6-phosphate + H2O = D-glucose + phosphate [RHEA:16689]
Step 2 of 2: inositol-phosphate phosphatase (EC 3.1.3.25); D-galactose 1-phosphate phosphatase (EC 3.1.3.94). Genes: IMPA1 (A0A6J1ZSJ1)
  a myo-inositol phosphate + H2O = myo-inositol + phosphate [RHEA:24056]
  alpha-D-galactose 1-phosphate + H2O = D-galactose + phosphate [RHEA:29315]
  1D-myo-inositol 3-phosphate + H2O = myo-inositol + phosphate [RHEA:30739]
  1D-myo-inositol 2-phosphate + H2O = myo-inositol + phosphate [RHEA:44152]
  1D-myo-inositol 1-phosphate + H2O = myo-inositol + phosphate [RHEA:27670]
  alpha-D-glucose 1-phosphate + H2O = D-glucose + phosphate [RHEA:19933]
  1D-myo-inositol 4-phosphate + H2O = myo-inositol + phosphate [RHEA:30735]
  1D-myo-inositol 6-phosphate + H2O = myo-inositol + phosphate [RHEA:44160]
  adenosine 2'-phosphate + H2O = adenosine + phosphate [RHEA:37343]
  1D-myo-inositol 5-phosphate + H2O = myo-inositol + phosphate [RHEA:44156]
  glycerol 2-phosphate + H2O = glycerol + phosphate [RHEA:13105]
  scyllo-inositol 1-phosphate + H2O = scyllo-inositol + phosphate [RHEA:82131]
  D-glucose 6-phosphate + H2O = D-glucose + phosphate [RHEA:16689]
  beta-D-fructose 1-phosphate + H2O = D-fructose + phosphate [RHEA:35603]
Step 2 of 2: inositol-phosphate phosphatase (EC 3.1.3.25); D-galactose 1-phosphate phosphatase (EC 3.1.3.94). Genes: IMPA2 (A0A6J2A6Q8)
  a myo-inositol phosphate + H2O = myo-inositol + phosphate [RHEA:24056]
  alpha-D-galactose 1-phosphate + H2O = D-galactose + phosphate [RHEA:29315]
  beta-D-fructose 1-phosphate + H2O = D-fructose + phosphate [RHEA:35603]
  D-glucose 6-phosphate + H2O = D-glucose + phosphate [RHEA:16689]
  scyllo-inositol 1-phosphate + H2O = scyllo-inositol + phosphate [RHEA:82131]
Step 2 of 2: inositol-phosphate phosphatase (EC 3.1.3.25); D-galactose 1-phosphate phosphatase (EC 3.1.3.94). Genes: IMPA1 (A0A6J1ZU37)
  a myo-inositol phosphate + H2O = myo-inositol + phosphate [RHEA:24056]
  1D-myo-inositol 4-phosphate + H2O = myo-inositol + phosphate [RHEA:30735]
  glycerol 2-phosphate + H2O = glycerol + phosphate [RHEA:13105]
  alpha-D-glucose 1-phosphate + H2O = D-glucose + phosphate [RHEA:19933]
  adenosine 2'-phosphate + H2O = adenosine + phosphate [RHEA:37343]
  1D-myo-inositol 1-phosphate + H2O = myo-inositol + phosphate [RHEA:27670]
  1D-myo-inositol 3-phosphate + H2O = myo-inositol + phosphate [RHEA:30739]
  1D-myo-inositol 6-phosphate + H2O = myo-inositol + phosphate [RHEA:44160]
  alpha-D-galactose 1-phosphate + H2O = D-galactose + phosphate [RHEA:29315]
  1D-myo-inositol 2-phosphate + H2O = myo-inositol + phosphate [RHEA:44152]
  1D-myo-inositol 5-phosphate + H2O = myo-inositol + phosphate [RHEA:44156]
  beta-D-fructose 1-phosphate + H2O = D-fructose + phosphate [RHEA:35603]
  D-glucose 6-phosphate + H2O = D-glucose + phosphate [RHEA:16689]
  scyllo-inositol 1-phosphate + H2O = scyllo-inositol + phosphate [RHEA:82131]
